Organism: Abditibacterium utsteinense. Proteins placed by automatic annotation (unreviewed entries).

Member: 3-deoxy-8-phosphooctulonate synthase (EC 2.5.1.55). Genes: B1R32_101237 (A0A2S8SXG8)
  D-arabinose 5-phosphate + phosphoenolpyruvate + H2O = 3-deoxy-alpha-D-manno-2-octulosonate-8-phosphate + phosphate [RHEA:14053]

Pathway: lipopolysaccharide biosynthesis (bacterial outer membrane biogenesis) in Abditibacterium utsteinense.
